# Coenzyme metabolism > tetrahydrofolate synthesis > tetrahydrofolate (THF) interconversions > 5-formyl-THF cycloligase

Organism: Galdieria sulphuraria
Source: MapMan bin assignment (Mercator4 X4, Ensembl Plants 39)

Genes assigned to this bin (1):
- Gasu_05990 (5-formyltetrahydrofolate cyclo-ligase)

Identifier: 7.5.7.5
Parent bin: Coenzyme metabolism > tetrahydrofolate synthesis > tetrahydrofolate (THF) interconversions
